MapMan bin: Phytohormone action > signalling peptides > CRP (cysteine-rich-peptide) category > EPF/EPFL-peptide activity > EPF/EPFL-precursor polypeptide
Species: Fragaria vesca
Database: MapMan bin assignment (PLAZA 5.0)
Identifier: 11.10.2.3.1
Parent bin: Phytohormone action > signalling peptides > CRP (cysteine-rich-peptide) category > EPF/EPFL-peptide activity

Genes assigned to this bin (13):
- FvH4_1g03100
- FvH4_1g07850
- FvH4_1g18570
- FvH4_1g20560
- FvH4_2g04310
- FvH4_2g12460
- FvH4_2g17950
- FvH4_2g35090
- FvH4_3g40280
- FvH4_4g01110
- FvH4_6g29870
- FvH4_6g33980
- FvH4_6g45090
